# Dio3
Organism: Rattus norvegicus (translated from human by orthology)
Evidence: text mining, prediction, high-throughput screens or automatic expansion of pathway diagrams; not curated as such by hand
Identifier: P49897
Protein name: Thyroxine 5-deiodinase

Text-mined or predicted regulation:
1. Hr induces transcription of Dio3 [ExTRI; PMID 19819974]
2. Transcription factors without a cited paper, each regulates transcription of Dio3: A0A8I5ZMQ8, Egr1, Fos, Tal1, Tfap2c [PAZAR, DoRothEA confidence D]